A KEGG organism pathway
Organism: Tetraodon nigroviridis (spotted green pufferfish) (Eukaryotes > Animals > Fishes > other Teleostei)
The steps and any description are KEGG's general ones. This genome's genes are matched to them by orthology.

## Reaction sequence 1 (genes listed for only part of it)
1. L-Histidine => Urocanate. L-Histidine <=> Urocanate + Ammonia (R01168, EC 4.3.1.3). Catalysed by histidine ammonia-lyase: GSTEN00029744G001.
2. Urocanate => 4-Imidazolone-5-propanoate. 4-Imidazolone-5-propanoate <=> Urocanate + H2O (R02914, EC 4.2.1.49). Catalysed by urocanate hydratase: GSTEN00027281G001.
3. 4-Imidazolone-5-propanoate => N-Formimino-L-glutamate. 4-Imidazolone-5-propanoate + H2O <=> N-Formimino-L-glutamate (R02288, EC 3.5.2.7). Catalysed by imidazolonepropionase: GSTEN00023806G001.
4. N-Formimino-L-glutamate => N-Formyl-L-glutamate. Reaction R02286. No gene is listed for this step.
5. N-Formyl-L-glutamate => L-Glutamate. Reaction R00525. No gene is listed for this step.
- Alternative to steps 4-5: N-Formimino-L-glutamate <=> L-Glutamate. 5-Formiminotetrahydrofolate + L-Glutamate <=> Tetrahydrofolate + N-Formimino-L-glutamate (R02287, EC 2.1.2.5). Catalysed by glutamate formiminotransferase / formiminotetrahydrofolate cyclodeaminase: GSTEN00012898G001.

## Further reactions
- Imidazole-4-acetaldehyde => Imidazole-4-acetate. Imidazole-4-acetaldehyde + NAD+ + H2O <=> Imidazole-4-acetate + NADH + H+ (R04065, EC 1.2.1.3). Catalysed by aldehyde dehydrogenase (NAD+): GSTEN00029952G001, GSTEN00026862G001, GSTEN00026863G001, GSTEN00012302G001, GSTEN00009913G001, GSTEN00021045G001; aldehyde dehydrogenase family 9 member A1: GSTEN00001095G001, GSTEN00013360G001, GSTEN00012851G001.
- N-Formyl-L-aspartate => L-Aspartate. N-Formyl-L-aspartate + H2O <=> Formate + L-Aspartate (R00526, EC 3.5.1.15). Catalysed by aspartoacylase: GSTEN00018837G001.
- Carnosine => L-Histidine. Carnosine + H2O <=> beta-Alanine + L-Histidine (R01166, EC 3.4.13.18). Catalysed by cytosolic nonspecific dipeptidase: GSTEN00032549G001.
- L-Histidine => Histamine. L-Histidine <=> Histamine + CO2 (R01167, EC 4.1.1.22). Catalysed by histidine decarboxylase: GSTEN00018049G001.
- Histamine => Imidazole-4-acetaldehyde. Histamine + Oxygen + H2O <=> Imidazole-4-acetaldehyde + Ammonia + Hydrogen peroxide (R02150, EC 1.4.3.22). Catalysed by diamine oxidase: GSTEN00016700G001.
- Histamine => N-Methylhistamine. S-Adenosyl-L-methionine + Histamine <=> S-Adenosyl-L-homocysteine + N-Methylhistamine (R02155, EC 2.1.1.8). Catalysed by histamine N-methyltransferase: GSTEN00020755G001.
- N-Methylhistamine => Methylimidazole acetaldehyde. N-Methylhistamine + H2O + Oxygen <=> Methylimidazole acetaldehyde + Ammonia + Hydrogen peroxide (R04674, EC 1.4.3.22, 1.4.3.4). Catalysed by monoamine oxidase: GSTEN00021795G001; diamine oxidase: GSTEN00016700G001.
- Methylimidazole acetaldehyde => Methylimidazoleacetic acid. Methylimidazole acetaldehyde + NAD+ + H2O <=> Methylimidazoleacetic acid + NADH + H+ (R04996, EC 1.2.1.5). Catalysed by aldehyde dehydrogenase (NAD(P)+): GSTEN00012805G001, GSTEN00029533G001, GSTEN00026144G001.
- Carnosine => beta-Alanyl-N(pi)-methyl-L-histidine. S-Adenosyl-L-methionine + Carnosine <=> S-Adenosyl-L-homocysteine + beta-Alanyl-N(pi)-methyl-L-histidine (R02144, EC 2.1.1.22). Catalysed by carnosine N-methyltransferase: GSTEN00007904G001.

## Compounds on the reference map, across all species
L-Glutamate; 2-Oxoglutarate; L-Aspartate; 5-Phospho-alpha-D-ribose 1-diphosphate; L-Histidine; Carnosine; Histamine; N-Formimino-L-glutamate; Urocanate; L-Histidinol; N-Formyl-L-aspartate; N-Formyl-L-glutamate; L-Histidinol phosphate; N(pi)-Methyl-L-histidine; beta-Alanyl-N(pi)-methyl-L-histidine; 3-(Imidazol-4-yl)-2-oxopropyl phosphate; L-Histidinal; 1-(5-Phospho-D-ribosyl)-ATP; Phosphoribosyl-AMP; Imidazole-4-acetate; Imidazol-5-yl-pyruvate; N-Formimino-L-aspartate; 4-Imidazolone-5-propanoate; 1-(5-Phosphoribosyl)imidazole-4-acetate; D-erythro-1-(Imidazol-4-yl)glycerol 3-phosphate; 1-(5'-Phosphoribosyl)-5-amino-4-imidazolecarboxamide; 5-(5-Phospho-D-ribosylaminoformimino)-1-(5-phosphoribosyl)-imidazole-4-carboxamide; N-(5'-Phospho-D-1'-ribulosylformimino)-5-amino-1-(5''-phospho-D-ribosyl)-4-imidazolecarboxamide; N-Methylhistamine; Imidazole-4-acetaldehyde; (1-Ribosylimidazole)-4-acetate; 4-Imidazolone-5-acetate; 4-(beta-Acetylaminoethyl)imidazole; Hydantoin-5-propionate; Imidazole lactate; Ergothioneine; Thiourocanic acid; 4-Oxoglutaramate; Hercynine; Methylimidazole acetaldehyde; Methylimidazoleacetic acid; N-Carbamyl-L-glutamate; Isoglutamine; Formylisoglutamine; Dihydrourocanate; S-(Hercyn-2-yl)-L-cysteine S-oxide; gamma-L-Glutamyl-S-(hercyn-2-yl)-L-cysteine S-oxide

Name of this pathway: Histidine metabolism - Tetraodon nigroviridis (spotted green pufferfish)
KEGG pathway tng00340
Class: Metabolism > Amino acid metabolism

## Modules complete in this genome
- Histidine degradation, histidine => N-formiminoglutamate => glutamate (M00045)

## Related pathways
- Pentose phosphate pathway; Purine metabolism; Alanine, aspartate and glutamate metabolism
